A KEGG organism pathway
Organism: Mannheimia succiniciproducens (Prokaryotes > Bacteria > other Gammaproteobacteria > Basfia)
Derived from the reference map by orthology, which does not show that the pathway is active here.

[Reactions]
  L-Methionine => S-Adenosyl-L-methionine. Orthophosphate + Diphosphate + S-Adenosyl-L-methionine <=> ATP + L-Methionine + H2O (R00177, EC 2.5.1.6). Catalysed by S-adenosylmethionine synthetase: metK (MS0669).
  3-Dehydroshikimate => 3,5-Dehydroshikimate. 3-Dehydroshikimate + NADP+ <=> 3,5-Dehydroshikimate + NADPH + H+ (R12885, EC 1.1.1.25). Catalysed by shikimate dehydrogenase: aroE (MS0133), aroE (MS2315).

Name of this pathway: Biosynthesis of various plant secondary metabolites - Mannheimia succiniciproducens
KEGG pathway msu00999
Class: Metabolism > Biosynthesis of other secondary metabolites
